MapMan bin: Lipid metabolism > fatty acid biosynthesis > acetyl-CoA generation
Species: Prasinoderma coloniale
Database: MapMan bin assignment (PLAZA 5.0)
Identifier: 5.1.2
Parent bin: Lipid metabolism > fatty acid biosynthesis
Child terms with annotated genes: Lipid metabolism > fatty acid biosynthesis > acetyl-CoA generation > plastidial pyruvate dehydrogenase complex (2); Lipid metabolism > fatty acid biosynthesis > acetyl-CoA generation > plastidial acetyl-CoA synthetase (2)

Lipid metabolism > fatty acid biosynthesis > acetyl-CoA generation > plastidial pyruvate dehydrogenase complex (2):
- PRCOL_00002012
- PRCOL_00002658

Lipid metabolism > fatty acid biosynthesis > acetyl-CoA generation > plastidial acetyl-CoA synthetase (2):
PRCOL_00001628, PRCOL_00003027
